A KEGG organism pathway
Organism: Cuniculiplasma divulgatum (Prokaryotes > Archaea > Thermoplasmatota > Cuniculiplasma)
Derived from the reference map by orthology, which does not show that the pathway is active here.

Reactions
* Ubiquinone + NADH + H+ => Ubiquinol + NAD+. Ubiquinone + NADH + H+ + 4 H+ <=> Ubiquinol + NAD+ + 4 H+ (R11945, EC 7.1.1.2). Catalysed by NADH-quinone oxidoreductase subunit B: CPM_1707; NADH-quinone oxidoreductase subunit C: CPM_1706.

The pathway described above: Oxidative phosphorylation - Cuniculiplasma divulgatum
KEGG pathway cdiv00190
Class: Metabolism > Energy metabolism
